Biotin biosynthesis in Bermanella marisrubri RED65

Genome GCF_012295615.1 (Gammaproteobacteria); 6 of 8 orthologous groups present.

- UbiE, Ubiquinone/menaquinone biosynthesis C-methylase UbiE/MenG (COG2226): HF888_RS00430 (WP_207798125.1, 268 aa), HF888_RS00725 (WP_040297865.1, 196 aa), HF888_RS05015 (WP_007016240.1, 276 aa), HF888_RS08355 (WP_007016855.1, 238 aa), HF888_RS08860 (WP_007016958.1, 350 aa), HF888_RS12025 (WP_007016140.1, 681 aa), HF888_RS12700 (WP_007016521.1, 267 aa), HF888_RS14240 (WP_007018556.1, 225 aa), HF888_RS14955 (WP_243469385.1, 251 aa)
- BioF, 7-keto-8-aminopelargonate synthetase (COG0156; EC 2.3.1.47): HF888_RS12710 (WP_007016523.1, 391 aa), HF888_RS14295 (WP_007018647.1, 418 aa)
  6-carboxyhexanoyl-[ACP] + L-alanine + H(+) = (8S)-8-amino-7-oxononanoate + holo-[ACP] + CO2
- BioA, Adenosylmethionine-8-amino-7-oxononanoate aminotransferase (COG0161; EC 2.6.1.62): HF888_RS10255 (WP_040297620.1, 437 aa), HF888_RS10490 (WP_243469369.1, 435 aa), HF888_RS16230 (WP_007016826.1, 455 aa)
  (8S)-8-amino-7-oxononanoate + S-adenosyl-L-methionine = S-adenosyl-4-methylsulfanyl-2-oxobutanoate + (7R,8S)-7,8-diammoniononanoate
- BioD, Dethiobiotin synthetase (COG0132; EC 6.3.3.3): HF888_RS12695 (WP_040297433.1, 229 aa)
  (7R,8S)-7,8-diammoniononanoate + CO2 + ATP = (4R,5S)-dethiobiotin + ADP + phosphate + 3 H(+)
- BioB, Biotin synthase (COG0502; EC 2.8.1.6): HF888_RS12715 (WP_007016524.1, 352 aa)
  (4R,5S)-dethiobiotin + (sulfur carrier)-SH + 2 reduced [2Fe-2S]-[ferredoxin] + 2 S-adenosyl-L-methionine = (sulfur carrier)-H + biotin + 2 5'-deoxyadenosine + 2 L-methionine + 2 oxidized [2Fe-2S]-[ferredoxin]
- BirA2, Biotin-protein ligase (COG0340; EC 6.3.4.15): HF888_RS14595 (WP_007018334.1, 330 aa)
  biotin + L-lysyl-[protein] + ATP = N(6)-biotinyl-L-lysyl-[protein] + AMP + diphosphate + H(+)
Not found in this genome: CypX (COG2124), BioW (COG1424)
